2748301.3 (emmamglass/ProbioticsAndWomensHealth): Pentose phosphate pathway
Organism: Streptococcus vaginalis
15 reactions and 24 genes.
The model file names no subsystems; reactions are grouped by the subsystem or pathway that their identifiers have in BiGG, VMH, KEGG or MetaCyc, so a group may be only a fragment of its pathway.
The model names genes by KEGG entries, such as pvl:AOB99_08105. These are probably homologs, not this organism's own genes.

reaction | equation | compartment | EC | gene rule | PMID
Ribokinase | ATP + D-Ribose ⇌ ADP + ribose-5-phosphate + H+ | cytosol | 2.7.1.15 | pvl:AOB99_08105 or mbj:KQ51_01759 or bhan:CGC63_08845 or phei:NCTC12003_01174 | -
5-phosphoribose pyrophosphorylase | ATP + ribose-5-phosphate ⇌ AMP + H+ + PRPP | cytosol | 2.7.6.1 | sanc:SANR_0041 or sanc:SANR_0860 | -
5-phosphoribose isomerase | ribose-5-phosphate ⇌ D-Ribulose5-phosphate | cytosol | 5.3.1.6 | sanc:SANR_1392 or xcv:XCV0154 or sgg:SGGBAA2069_c19340 | -
Phosphogluconate Dehydrogenase (Decarboxylating) | 6-Phospho-D-gluconate + NADP ⇌ D-Ribulose5-phosphate + NADPH + CO2 | cytosol | 1.1.1.351, 1.1.1.44 | snu:SPNA45_01674 or sie:SCIM_1237 | -
Erythrose-4-Phosphate Epimerase | D-Ribulose5-phosphate ⇌ D-Xylulose5-phosphate | cytosol | 5.1.3.1 | sang:SAIN_1637 | -
Transketolase | D-Xylulose5-phosphate + alpha-D-Ribose 5-phosphate ⇌ Glyceraldehyde3-phosphate + Sedoheptulose7-phosphate | cytosol | 2.2.1.1 | apv:Apar_0129 or sang:SAIN_0204 | -
Transaldolase | Sedoheptulose7-phosphate + Glyceraldehyde3-phosphate ⇌ D-fructose-6-phosphate + D-Erythrose4-phosphate | cytosol | 2.2.1.2 | scg:SCI_1360 | -
D-Fructose 6-phosphate:D-glyceraldehyde-3-phosphate glycolaldehyde transferase | D-Xylulose5-phosphate + D-Erythrose4-phosphate ⇌ 6-O-phosphonato-beta-D-fructofuranose + Glyceraldehyde3-phosphate | cytosol | 2.2.1.1 | apv:Apar_0129 or sang:SAIN_0204 | -
2-Deoxy-D-Ribose-5-Phosphate Acetaldehyde-Lyase (D-Glyceraldehyde-3-Phosphate-Forming) | deoxyribose-5-phosphate ⇌ Acetaldehyde + Glyceraldehyde3-phosphate | cytosol | 4.1.2.4 | sanc:SANR_1111 | -
D-Arabino-Hex-3-Ulose-6-Phosphate Isomerase | D-arabino-6-Phospho-hex-3-ulose ⇌ 6-O-phosphonato-beta-D-fructofuranose | cytosol | 5.3.1.27 | sga:GALLO_1978 | -
Deoxyribokinase | deoxyribose-5-phosphate + ADP + H+ ⇌ Thyminose + ATP | cytosol | 2.7.1.15 | pvl:AOB99_08105 or mbj:KQ51_01759 or bhan:CGC63_08845 or phei:NCTC12003_01174 | -
ATP:(R)-glycerate 2-phosphotransferase | Glycerate + ATP ⇌ 2-Phospho-D-glycerate + ADP + H+ | cytosol | 2.7.1.-, 2.7.1.165, 2.7.1.31 | sans:DK43_06525 or caer:CSV91_07250 | -
Phosphoglucomutase | Ribose 1-phosphate ⇌ alpha-D-Ribose 5-phosphate | cytosol | 5.4.2.2, 5.4.2.7 | spei:EHW89_05545 or salx:SALLE_v1c03860 or sanc:SANR_1220 | -
6-phosphoglucose dehydrogenase | NADP + beta-D-Glucose 6-phosphate ⇌ NADPH + H+ + 6-phospho-D-glucono-1-5-lactone | cytosol | 1.1.1.49 | sang:SAIN_0687 | -
6-Phosphogluconolactonase | 6-phospho-D-glucono-1-5-lactone + H2O ⇌ H+ + 6-Phospho-D-gluconate | cytosol | 3.1.1.31 | sanc:SANR_0618 | -